AGORA2 Streptococcus gordonii str Challis substr CH1, a genome-scale metabolic model of Streptococcus gordonii str Challis substr CH1: subsystems with one or two reactions

Benzoate degradation
- 2-Hydroxymuconate ⇌ 4-Oxalocrotonate in the cytosol. 4-oxalocrotonate tautomerase (EC 5.3.2.6), encoded by g.1638.peg.550.

Aminobenzoate degradation
- 4-hydroxybenzoate + proton ⇌ Carbon dioxide + Phenol in the cytosol. 4 hydroxybenzoate carboxy lyase phenol forming, encoded by g.1638.peg.1570.

Beta-alanine metabolism
- 4-Aminobutanal + Water + Nicotinamide adenine dinucleotide → 4-Aminobutanoate + 2 proton + Nicotinamide adenine dinucleotide - reduced in the cytosol. Aminobutyraldehyde Dehydrogenase (EC 1.2.1.-, 1.2.1.19, 1.2.1.3), encoded by g.1638.peg.316.

Fatty acid oxidation
- acyl carrier protein + Acetyl-CoA ⇌ Acetyl-ACP + Coenzyme A in the cytosol. Acetyl Coenzyme A Acp Transacylase (EC 2.3.1.38), encoded by g.1638.peg.796 and g.1638.peg.104.
- acyl carrier protein + Malonyl-CoA ⇌ Coenzyme A + Malonyl-[acyl-carrier protein] in the cytosol. Malonyl Coenzyme A-Acp Transacylase (EC 2.3.1.85), encoded by g.1638.peg.336.

Biotin metabolism
- Holocarboxylase (biotin covalent bound to Lys residue of apoC) + ATP + Bicarbonate → ADP + Carboxybiotin-carboxyl-carrier protein + proton + hydrogenphosphate in the cytosol. biotin-carboxyl-carrier-protein:carbon-dioxide ligase (ADP-forming), encoded by g.1638.peg.894 and unknown gene and g.1638.peg.1741 and g.1638.peg.718.

N-glycan degradation
- Dolichyl phosphate D-mannose, human liver homolog + 10 Water ⇌ dolichyl phosphate(2-) + 10 proton + 10 D-Mannose in the cytosol. Dolichyl-beta-D-mannosyl-phosphate dolichylphosphohydrolase, no gene assigned.

Drug metabolism
- Gemcitabine + Water + proton → 2,2-Difluorodeoxyuridine + Ammonium in the cytosol. Cytidine Deaminase (Gemcitabine), encoded by 467705.9.1065.peg.
- Water + Lactulose → D-Fructose + D-Galactose in the extracellular space. B-Galactosidase (Lactulose), Extracellular, encoded by 467705.9.1463_8.peg.

Nucleotide sugar metabolism
- dTTP + D-Glucose 1-phosphate + proton → dTDP-glucose(2-) + Diphosphate in the cytosol. Glucose-1-Phosphate Thymidylyltransferase (EC 2.7.7.24), encoded by g.1638.peg.2027.
- dTDP-glucose(2-) → dTDP-4-dehydro-6-deoxy-alpha-D-glucose(2-) + Water in the cytosol. DTDPglucose 4, 6-Dehydratase (EC 4.2.1.46), encoded by g.1638.peg.1970 or g.1638.peg.2031.

Ascorbate and aldarate metabolism
- D-Galactarate → 5-Dehydro-4-deoxy-D-glucarate + Water in the cytosol. galactarate dehydratase (EC 4.2.1.42), encoded by g.1638.peg.2031 or g.1638.peg.1970.

tRNA Charging
- L-Glutamyl-tRNA(Glu) + proton + Nicotinamide adenine dinucleotide phosphate - reduced → L-Glutamate 1-semialdehyde + Nicotinamide adenine dinucleotide phosphate + tRNA (Glu) in the cytosol. glutamyl-tRNA reductase (EC 1.2.1.70), no gene assigned.
- ATP + L-glutamate + tRNA (Glu) → AMP + L-Glutamyl-tRNA(Glu) + Diphosphate in the cytosol. Glutamyl-tRNA synthetase (EC 6.1.1.17), encoded by g.1638.peg.17.

Glyoxylate and dicarboxylate metabolism
- ATP + D-glycerate → D-Glycerate 2-phosphate + ADP + proton in the cytosol. Glycerate Kinase (EC 2.7.1.165, 2.7.1.31), encoded by g.1638.peg.2029.
- 2-phosphonatoglycolate(3-) + Water → glycolate + hydrogenphosphate in the cytosol. Phosphoglycolate Phosphatase (EC 3.1.3.18), encoded by g.1638.peg.1462.

Miscellaneous
- Carbon dioxide + Water ⇌ proton + Bicarbonate in the cytosol. Carboxylic Acid Dissociation (EC 4.2.1.1), encoded by g.1638.peg.541.
- Hydrogen peroxide + proton + Nicotinamide adenine dinucleotide - reduced ⇌ 2 Water + Nicotinamide adenine dinucleotide in the cytosol. NADH peroxidase, encoded by g.1638.peg.945 or g.1638.peg.945.

N-glycan metabolism
- dolichyl phosphate(2-) + GDP-alpha-D-mannose(2-) → Dolichyl phosphate D-mannose, human liver homolog + GDP in the cytosol. GDPmannose:Dolichyl-Phosphate O-Beta-D-Mannosyltransferase (EC 2.4.1.83), no gene assigned.

Biosynthesis of siderophore group nonribosomal peptides
- Water + Isochorismate → 2,3-Dihydro-2,3-dihydroxybenzoate + Pyruvate in the cytosol. isochorismatase (EC 3.3.2.1), encoded by g.1638.peg.1111.

Lipopolysaccharide biosynthesis
- CTP + 3-Deoxy-D-manno-2-octulosonate → CMP-3-deoxy-D-manno-octulosonate + Diphosphate in the cytosol. 3-deoxy-manno-octulosonate cytidylyltransferase (EC 2.7.7.38), encoded by g.1638.peg.519.
- dTDP-4-dehydro-6-deoxy-L-mannose(2-) + proton + Nicotinamide adenine dinucleotide phosphate - reduced ⇌ dTDP-L-rhamnose + Nicotinamide adenine dinucleotide phosphate in the cytosol. dTDP-4-dehydrorhamnose reductase, reversible (EC 1.1.1.133), encoded by g.1638.peg.914 or g.1638.peg.914.

Oxidative phosphorylation
- Water + Diphosphate → proton + 2 hydrogenphosphate in the cytosol. Inorganic Diphosphatase (EC 3.6.1.1), encoded by g.1638.peg.352.

Vitamin A metabolism
- Nicotinamide adenine dinucleotide + All-trans-Retinol ⇌ proton + Nicotinamide adenine dinucleotide - reduced + All-trans-Retinal in the cytosol. Retinol Dehydrogenase (All-Trans) (EC 1.1.1.1, 1.1.1.105), encoded by g.1638.peg.644 or g.1638.peg.911 or g.1638.peg.1865.

Lipoate metabolism
- ATP + Lipoate ⇌ lipoyl-AMP(1-) + Diphosphate in the cytosol. RE1944 (EC 2.3.1.65), encoded by g.1638.peg.149.

Carbon fixation in photosynthetic organisms
- Water + Sedoheptulose 1,7-bisphosphate → hydrogenphosphate + Sedoheptulose 7-phosphate in the cytosol. Sedoheptulose 1,7-bisphosphate 1-phosphohydrolase, encoded by g.1638.peg.933.

Selenoamino acid metabolism
- Water + Se-Adenosylselenohomocysteine → Adenosine + Selenohomocysteine in the cytosol. Se-Adenosylselenohomocysteine Hydrolase (EC 3.3.1.1), encoded by g.1638.peg.1111.

ROS detoxification
- 2 proton + 2 superoxide → Hydrogen peroxide + O2 in the cytosol. Superoxide Dismutase (EC 1.15.1.1), encoded by g.1638.peg.108.
- Hydrogen peroxide + Reduced thioredoxin → 2 Water + Oxidized thioredoxin in the cytosol. hydrogen peroxide reductase (thioredoxin) (EC 1.11.1.7), encoded by g.1638.peg.1698 or g.1638.peg.1254.

Others
- Water + Peptide-L-methionine + Oxidized thioredoxin ⇌ Peptide-L-methionine (R)-S-oxide + Reduced thioredoxin in the cytosol. Peptide-methionine thioredoxin-disulfide S-oxidoreductase, encoded by g.1638.peg.686 or g.1638.peg.1789.

CoA catabolism
- N-[(R)-pantothenoyl]-L-cysteinate + ATP ⇌ N-((R)-4-Phosphopantothenoyl)-L-cysteine + ADP + proton in the cytosol. ATP:Pantothenate 4-Phosphotransferase (EC 2.7.1.33), encoded by g.1638.peg.969.

Bile acid synthesis
- Nicotinamide adenine dinucleotide + 5beta-cholestane-3alpha,7alpha,26-triol ⇌ proton + Nicotinamide adenine dinucleotide - reduced + 3alpha,7alpha-dihydroxy-5beta-cholestan-26-al in the cytosol. Alcohol Dehydrogenase Bile Acid Biosynthesis, encoded by g.1638.peg.644 or g.1638.peg.1865 or g.1638.peg.911.